Lipoprotein biosynthesis (signal peptide cleavage) in Compostibacillus humi

Class: Protein modification. Proteins placed by automatic annotation (unreviewed entries).

Other members. Genes: lspA (GCM10010978_11450, A0A8J2ZS61)
